Organism: Acromyrmex echinatior. Proteins placed by automatic annotation (unreviewed entries).

Other members. Genes: G5I_06335 (F4WKR5)

Pathway: protein lipoylation via exogenous pathway (protein modification) in Acromyrmex echinatior.
